Pathway: Naphthalene degradation - Ruminococcus gauvreauii
KEGG pathway rgv00626
Organism: Ruminococcus gauvreauii (Prokaryotes > Bacteria > Clostridia > Ruminococcus)
Genes are placed on KEGG's reference pathway by orthology. The organism may not use every step.
Class: Metabolism > Xenobiotics biodegradation and metabolism

## Reactions
1-Hydroxymethylnaphthalene => 1-Naphthaldehyde. 1-Hydroxymethylnaphthalene + NAD+ <=> 1-Naphthaldehyde + NADH + H+ (R06917, EC 1.1.1.1). Catalysed by S-(hydroxymethyl)glutathione dehydrogenase / alcohol dehydrogenase: NQ502_03820.
(2-Naphthyl)methanol => 2-Naphthaldehyde. (2-Naphthyl)methanol + NAD+ <=> 2-Naphthaldehyde + NADH + H+ (R06927, EC 1.1.1.1). Catalysed by S-(hydroxymethyl)glutathione dehydrogenase / alcohol dehydrogenase: NQ502_03820.
